L-methionine biosynthesis via de novo pathway in Paraburkholderia phenazinium

Class: Amino-acid biosynthesis. Proteins placed by automatic annotation (unreviewed entries).

Sub-pathway: L-homoserine from L-aspartate
Step 1 of 3: aspartate kinase (EC 2.7.2.4). Genes: SAMN05444165_4762 (A0A1N6KUG1)
  L-aspartate + ATP = 4-phospho-L-aspartate + ADP [RHEA:23776]
Step 2 of 3: aspartate-semialdehyde dehydrogenase (EC 1.2.1.11). Genes: asd (SAMN05444165_0503, A0A1N6G0Y1)
  L-aspartate 4-semialdehyde + phosphate + NADP(+) = 4-phospho-L-aspartate + NADPH + H(+) [RHEA:24284]

Sub-pathway: O-succinyl-L-homoserine from L-homoserine
Step 1 of 1: homoserine O-succinyltransferase (EC 2.3.1.46). Genes: metXS (SAMN05444165_6223, A0A1N6L6H5)
  L-homoserine + succinyl-CoA = O-succinyl-L-homoserine + CoA [RHEA:22008]

Sub-pathway: L-homocysteine from O-succinyl-L-homoserine
Step 1 of 1. Genes: metZ (SAMN05444165_0515, A0A1N6G1X3)
  O-succinyl-L-homoserine + hydrogen sulfide = L-homocysteine + succinate [RHEA:27826]

Sub-pathway: L-methionine from L-homocysteine (MetE route)
Step 1 of 1: 5-methyltetrahydropteroyltriglutamate--homocysteine S-methyltransferase (EC 2.1.1.14). Genes: metE (SAMN05444165_2870, A0A1N6J826)
  5-methyltetrahydropteroyltri-L-glutamate + L-homocysteine = tetrahydropteroyltri-L-glutamate + L-methionine [RHEA:21196]

Sub-pathway: L-methionine from L-homocysteine (MetH route)
Step 1 of 1: methionine synthase (EC 2.1.1.13). Genes: SAMN05444165_6077 (A0A1N6L5F3)
  (6S)-5-methyl-5,6,7,8-tetrahydrofolate + L-homocysteine = (6S)-5,6,7,8-tetrahydrofolate + L-methionine [RHEA:11172]

Not placed at a step:
Other members. Genes: SAMN05444165_4010 (A0A1N6KN77)
